Organism: Populus trichocarpa
Source: MapMan bin assignment (PLAZA 5.0)

Genes assigned to this bin (2):
- LOC7455785 (uncharacterized LOC7455785)
- LOC7462815 (uncharacterized LOC7462815)

MapMan bin: Protein homeostasis > protein quality control > ribosome-associated chaperone activities > co-chaperone (ZRF)
Identifier: 19.1.2.3
Parent bin: Protein homeostasis > protein quality control > ribosome-associated chaperone activities
